Methylglyoxal degradation in Pseudomonas fulva 12-X

Class: Secondary metabolite metabolism. Proteins placed by automatic annotation (unreviewed entries).

Sub-pathway: (R)-lactate from methylglyoxal
Step 2 of 2: hydroxyacylglutathione hydrolase (EC 3.1.2.6). Genes: gloB (Psefu_2258, F6ABN3)
  an S-(2-hydroxyacyl)glutathione + H2O = a 2-hydroxy carboxylate + glutathione + H(+) [RHEA:21864]

Not placed at a step:
Other members. Genes: Psefu_0149 (F6ADJ4)
